Organism: Streptomyces eurocidicus. Proteins placed by automatic annotation (unreviewed entries).

Sub-pathway: NH(3) and pyruvate from L-alanine
Step 1 of 1: alanine dehydrogenase (EC 1.4.1.1). Genes: AF335_32340 (A0A2N8NMS5)
  L-alanine + NAD(+) + H2O = pyruvate + NH4(+) + NADH + H(+) [RHEA:18405]

Pathway: L-alanine degradation via dehydrogenase pathway (amino-acid degradation) in Streptomyces eurocidicus.
